# External stimuli response > light > UV-A/blue light > PLP-mediated photoperception

Organism: Capsicum annuum
Source: MapMan bin assignment (PLAZA 5.0)

External stimuli response > light > UV-A/blue light > PLP-mediated photoperception > photoreceptor (PLP) (2):
CAN.G827.5, CAN.G279.4

Identifier: 26.1.2.4
Parent bin: External stimuli response > light > UV-A/blue light
Child terms with annotated genes: External stimuli response > light > UV-A/blue light > PLP-mediated photoperception > photoreceptor (PLP) (2)
